Path2Models BMID000000141317: genome-scale metabolic model of Cenarchaeum symbiosum (strain A)
Generated automatically from KEGG and MetaCyc with the SuBliMinaL Toolbox for the Path2Models project (PMID 24180668). The file also holds 623 placeholder transport steps without genes, one for each metabolite, which are not listed.

The model has 507 reactions, 1188 metabolites and 327 genes. Metabolites by compartment: intracellular 578, extracellular 577, biomass 33.
The model assigns no subsystems; reactions are grouped by the KEGG pathway of their KEGG reaction, so a group may be only a fragment of its pathway. Arrows are two-way because the pipeline did not curate directions.

Subsystems (reactions, genes):
- Purine metabolism: 51, 57
- Porphyrin and chlorophyll metabolism: 36, 30
- Pyrimidine metabolism: 34, 35
- Phenylalanine, tyrosine and tryptophan biosynthesis: 26, 16
- Glycolysis / Gluconeogenesis: 24, 18
- Valine, leucine and isoleucine biosynthesis: 24, 14
- Carbon fixation pathways in prokaryotes: 22, 26
- Citrate cycle (TCA cycle): 21, 17
- Aminoacyl-tRNA biosynthesis: 21, 26
- Alanine, aspartate and glutamate metabolism: 20, 18
- Glycine, serine and threonine metabolism: 19, 20
- Glyoxylate and dicarboxylate metabolism: 19, 15
- Methane metabolism: 18, 16
- Cysteine and methionine metabolism: 18, 15
- Carbon fixation in photosynthetic organisms: 17, 12
- Amino sugar and nucleotide sugar metabolism: 17, 11
- Arginine and proline metabolism: 16, 15
- Pyruvate metabolism: 15, 19
- One carbon pool by folate: 13, 9
- Pantothenate and CoA biosynthesis: 13, 12
- Pentose phosphate pathway: 12, 9
- Fructose and mannose metabolism: 12, 9
- Reactions with no subsystem: 12, 19
- Valine, leucine and isoleucine degradation: 12, 10
- Butanoate metabolism: 11, 13
- Terpenoid backbone biosynthesis: 11, 8
- Riboflavin metabolism: 11, 8
- Nicotinate and nicotinamide metabolism: 11, 7
- Nitrogen metabolism: 10, 10
- Lysine biosynthesis: 10, 11
- Fatty acid biosynthesis: 9, 2
- Ubiquinone and other terpenoid-quinone biosynthesis: 9, 6
- Sulfur metabolism: 9, 5
- Histidine metabolism: 7, 7
- Selenocompound metabolism: 7, 6
- Thiamine metabolism: 7, 7
- Biotin metabolism: 7, 5
- Folate biosynthesis: 7, 3
- Propanoate metabolism: 6, 7
- Phenylalanine metabolism: 6, 3
- Inositol phosphate metabolism: 5, 3
- Fatty acid degradation: 5, 5
- Benzoate degradation: 5, 5
- C5-Branched dibasic acid metabolism: 5, 9
- Dioxin degradation: 5, 2
- Galactose metabolism: 4, 3
- Tyrosine metabolism: 4, 4
- Chloroalkane and chloroalkene degradation: 4, 3
- Starch and sucrose metabolism: 3, 3
- Lysine degradation: 3, 3
- Tryptophan metabolism: 3, 3
- Cyanoamino acid metabolism: 3, 4
- Glucosinolate biosynthesis: 3, 2
- Glutathione metabolism: 3, 2
- Streptomycin biosynthesis: 3, 3
- D-Glutamine and D-glutamate metabolism: 3, 3
- N-Glycan biosynthesis: 3, 3
- Aminobenzoate degradation: 3, 3
- Biosynthesis of unsaturated fatty acids: 2, 1
- Synthesis and degradation of ketone bodies: 2, 2
- Novobiocin biosynthesis: 2, 3
- Isoquinoline alkaloid biosynthesis: 2, 2
- Tropane, piperidine and pyridine alkaloid biosynthesis: 2, 2
- Xylene degradation: 2, 2
- Naphthalene degradation: 2, 2
- Butirosin and neomycin biosynthesis: 2, 1
- Vitamin B6 metabolism: 2, 4
- Retinol metabolism: 2, 2
- Fatty acid elongation: 1, 1
- Atrazine degradation: 1, 3
- beta-Alanine metabolism: 1, 1
- Chlorocyclohexane and chlorobenzene degradation: 1, 1
- Benzoxazinoid biosynthesis: 1, 1
- Tetracycline biosynthesis: 1, 1
- Aflatoxin biosynthesis: 1, 1
- Toluene degradation: 1, 1
- Biosynthesis of type II polyketide products: 1, 1
- Glycerophospholipid metabolism: 1, 1
- Various types of N-glycan biosynthesis: 1, 1
- Ethylbenzene degradation: 1, 1
- Taurine and hypotaurine metabolism: 1, 1
- Biosynthesis of ansamycins: 1, 2

Biomass reaction BIOMASS_REACTION: glycine + L-tyrosine zwitterion + L-aspartate(1-) + L-lysinium(1+) + L-threonine zwitterion + L-isoleucine zwitterion + L-leucine zwitterion + L-valine zwitterion + L-argininium(1+) + L-asparagine zwitterion + glutamate(1-) + L-glutamine zwitterion + L-proline + L-histidine zwitterion + L-alanine zwitterion + L-serine + L-cysteine zwitterion + L-methionine zwitterion + L-phenylalanine + L-tryptophan zwitterion + AMP + GMP(3-) + CMP + UMP(2-) + dAMP + dGMP(2-) + dCMP(2-) + dTMP + glycogen + ATP => ADP + phosphate + biomass